Organism: Aspergillus coremiiformis. Proteins placed by automatic annotation (unreviewed entries).

Sub-pathway: S-methyl-5-thio-alpha-D-ribose 1-phosphate from S-methyl-5'-thioadenosine (phosphorylase route)
Step 1 of 1: S-methyl-5'-thioadenosine phosphorylase (EC 2.4.2.28). Genes: BDV28DRAFT_154650 (A0A5N6ZJY5)
  S-methyl-5'-thioadenosine + phosphate = 5-(methylsulfanyl)-alpha-D-ribose 1-phosphate + adenine [RHEA:11852]

Sub-pathway: L-methionine from S-methyl-5-thio-alpha-D-ribose 1-phosphate
Step 1 of 6: S-methyl-5-thioribose-1-phosphate isomerase (EC 5.3.1.23). Genes: MRI1 (BDV28DRAFT_109880, A0A5N6YU12)
  5-(methylsulfanyl)-alpha-D-ribose 1-phosphate = 5-(methylsulfanyl)-D-ribulose 1-phosphate [RHEA:19989]
Step 2 of 6: methylthioribulose 1-phosphate dehydratase (EC 4.2.1.109). Genes: MDE1 (BDV28DRAFT_136094, A0A5N6Z2M7)
  5-(methylsulfanyl)-D-ribulose 1-phosphate = 5-methylsulfanyl-2,3-dioxopentyl phosphate + H2O [RHEA:15549]
Step 5 of 6: acireductone dioxygenase (Fe(2+)-requiring) (EC 1.13.11.54); acireductone dioxygenase (Ni(2+)-requiring) (EC 1.13.11.53). Genes: ADI1 (BDV28DRAFT_132915, A0A5N6Z8N0)
  1,2-dihydroxy-5-(methylsulfanyl)pent-1-en-3-one + O2 = 4-methylsulfanyl-2-oxobutanoate + formate + 2 H(+) [RHEA:24504]
  1,2-dihydroxy-5-(methylsulfanyl)pent-1-en-3-one + O2 = 3-(methylsulfanyl)propanoate + CO + formate + 2 H(+) [RHEA:14161]

Pathway: L-methionine biosynthesis via salvage pathway (amino-acid biosynthesis) in Aspergillus coremiiformis.
